RNA polymerase in Candidatus Tenderia electrophaga

Genome GCA_001447805.1 (Gammaproteobacteria); 8 of 16 orthologous groups present.

- RpoA, DNA-directed RNA polymerase, alpha subunit/40 kD subunit (COG0202): Tel_04160 (ALP52399.1, 332 aa)
- RpoB, DNA-directed RNA polymerase, beta subunit/140 kD subunit (COG0085): Tel_04010 (ALP52370.1, 1359 aa)
- RpoC, DNA-directed RNA polymerase, beta' subunit/160 kD subunit (COG0086): Tel_04015 (ALP52371.1, 1398 aa)
- RpoD, DNA-directed RNA polymerase, sigma subunit (sigma70/sigma32) (COG0568): Tel_00575 (ALP51752.1, 288 aa), Tel_02670 (ALP54708.1, 601 aa), Tel_06360 (ALP52806.1, 333 aa)
- RpoE, DNA-directed RNA polymerase specialized sigma subunit, sigma24 family (COG1595): Tel_01155 (ALP51856.1, 191 aa), Tel_07560 (ALP54772.1, 190 aa)
- RpoN, DNA-directed RNA polymerase specialized sigma subunit, sigma54 homolog (COG1508): Tel_00325 (ALP51708.1, 513 aa)
- RpoZ, DNA-directed RNA polymerase, subunit K/omega (COG1758): Tel_00260 (ALP51697.1, 95 aa)
- FliA, DNA-directed RNA polymerase specialized sigma subunit (COG1191): Tel_05765 (ALP52696.1, 249 aa)
Not found in this genome: RpoE (COG3343), RpoEps (COG5503), RpoF (COG1460), RPB5 (COG2012), RPB7 (COG1095), RPB9 (COG1594), RPB11 (COG1761), RPC10 (COG1996)
